Glutathione biosynthesis in Acanthochromis polyacanthus

Class: Sulfur metabolism. Proteins placed by automatic annotation (unreviewed entries).

Sub-pathway: glutathione from L-cysteine and L-glutamate
Step 1 of 2: glutamate--cysteine ligase (EC 6.3.2.2). Genes: ENSAPOG00000020613.1 (A0A3Q1FHJ4)
  L-cysteine + L-glutamate + ATP = gamma-L-glutamyl-L-cysteine + ADP + phosphate + H(+) [RHEA:13285]
Step 2 of 2: glutathione synthase (EC 6.3.2.3). Genes: ENSAPOG00000004218.1 (A0A3Q1EE96)
  gamma-L-glutamyl-L-cysteine + glycine + ATP = glutathione + ADP + phosphate + H(+) [RHEA:13557]
Step 2 of 2: glutathione synthase (EC 6.3.2.3). Genes: ENSAPOG00000003961.1 (A0A3Q1EHH7)
  gamma-L-glutamyl-L-cysteine + glycine + ATP = glutathione + ADP + phosphate + H(+) [RHEA:13557]
  gamma-L-glutamyl-(2S)-2-aminobutanoate + glycine + ATP = ophthalmate + ADP + phosphate + H(+) [RHEA:72075]

Not placed at a step:
Other members. Genes: ENSAPOG00000016775.1 (A0A3Q1FDH3)
